# Lipopolysaccharide biosynthesis - Gemmatimonas groenlandica
KEGG pathway ggr00540
Organism: Gemmatimonas groenlandica (Prokaryotes > Bacteria > Gemmatimonadota > Gemmatimonas)
Derived from the reference map by orthology, which does not show that the pathway is active here.
Only part of this genome's gene assignments is listed here.
Class: Metabolism > Glycan biosynthesis and metabolism

Lipopolysaccharide (LPS) is the major component of the outer membrane of Gram-negative bacteria consisting of three domains: a hydrophobic anchor called lipid A, a non-repeating core oligosaccharide (OS) and a repetitive glycan polymer called O-antigen or O-polysaccharide (O-PS). The enzymes for the biosynthesis of lipid A are well conserved among Gram-negative bacterial species. The core OS connecting lipid A with O-antigen is divided into inner and outer parts. Five core types, K-12 and R1-R4, are identified in Escherichia coli, with the common inner part composed of Kdo (ketodeoxyoctulosonic acid) and Hep (heptose) residues and the outer part made of various sugar residues. O-antigen is the most variable part used for serotyping of pathogenic Escherichia coli, where about 170 types are known. All three domains are involved in toxicity, pathogenicity, antimicrobial resistance and other activities.

Reactions:
- UDP-N-acetyl-alpha-D-glucosamine => UDP-3-O-(3-hydroxytetradecanoyl)-N-acetylglucosamine. (3R)-3-Hydroxytetradecanoyl-[acyl-carrier protein] + UDP-N-acetyl-alpha-D-glucosamine <=> Acyl-carrier protein + UDP-3-O-(3-hydroxytetradecanoyl)-N-acetylglucosamine (R04567, EC 2.3.1.129). Catalysed by UDP-N-acetylglucosamine acyltransferase: lpxA (HKW67_06105).
- UDP-3-O-(3-hydroxytetradecanoyl)-D-glucosamine => UDP-2,3-bis(3-hydroxytetradecanoyl)glucosamine. UDP-3-O-(3-hydroxytetradecanoyl)-D-glucosamine + (3R)-3-Hydroxytetradecanoyl-[acyl-carrier protein] <=> UDP-2,3-bis(3-hydroxytetradecanoyl)glucosamine + Acyl-carrier protein (R04550, EC 2.3.1.191). Catalysed by UDP-3-O-[3-hydroxymyristoyl] glucosamine N-acyltransferase: lpxD (HKW67_06115).
- UDP-2,3-bis(3-hydroxytetradecanoyl)glucosamine + Lipid X => Lipid A disaccharide. UDP-2,3-bis(3-hydroxytetradecanoyl)glucosamine + Lipid X <=> UDP + Lipid A disaccharide (R04606, EC 2.4.1.182). Catalysed by lipid-A-disaccharide synthase: lpxB (HKW67_06095).
